L-ornithine biosynthesis II in Chordaria linearis
Subsystem of phaeogem Chordaria linearis, a genome-scale metabolic model of Chordaria linearis. It holds 4 reactions and 4 genes.

- NAD(P)+ + H2O + L-glutamate <-> NAD(P)H + 2-oxoglutarate + ammonium + H+ in the cytosol. L-Glutamate:NAD+ oxidoreductase (deaminating), encoded by C_linearis_contig28_7209_1.
- L-ornithine + 2-oxoglutarate <-> L-glutamate + L-glutamate-5-semialdehyde in the cytosol. Ornithine--oxo-glutarate aminotransferase, encoded by C_linearis_contig22_5715_1.
- L-glutamate + ATP -> γ-L-glutamyl 5-phosphate + ADP in the cytosol. ATP:L-glutamate 5-phosphotransferase, encoded by (C_linearis_contig1_271_1) or (C_linearis_contig25_6379_1).
- γ-L-glutamyl 5-phosphate + NADPH + H+ -> L-glutamate-5-semialdehyde + phosphate + NADP+ in the cytosol. L-Glutamate-5-semialdehyde:NADP+ 5-oxidoreductase (phosphorylationg), encoded by C_linearis_contig1_271_1.

Genes: C_linearis_contig28_7209_1, C_linearis_contig1_271_1, C_linearis_contig25_6379_1, C_linearis_contig22_5715_1